Organism: Boechera stricta
Source: PlantRegMap
Method: promoter motif matches that lie in conserved elements or pass the FunTFBS conservation filter

Targets with a functional binding site (FunTFBS) (17):
Bostr.20055s0044 Bostr.13671s0344 Bostr.0697s0077 Bostr.3148s0113 Bostr.26675s0335 Bostr.19046s0032 Bostr.29223s0134 Bostr.23997s0014 Bostr.1774s0017 Bostr.29344s0005 Bostr.12659s0355 Bostr.9638s0011 Bostr.0697s0126 Bostr.10273s0171 Bostr.9638s0084 Bostr.26959s0243 Bostr.25849s0021

Targets with a motif in a conserved element (103):
Bostr.18351s0051, Bostr.26833s0907, Bostr.0697s0067, Bostr.12659s0409, Bostr.7867s0928, Bostr.30275s0151, Bostr.25463s0320, Bostr.3640s0071, Bostr.10273s0071, Bostr.18473s0112, Bostr.7867s0001, Bostr.1460s0015, Bostr.7867s1385, Bostr.8705s0016, Bostr.26959s0321, Bostr.3127s0001, Bostr.7903s0177, Bostr.0697s0095, Bostr.25219s0002, Bostr.19424s0204, Bostr.25219s0457, Bostr.7867s0179, Bostr.26959s0143, Bostr.23794s0358, Bostr.2128s0128,
Bostr.26833s0684, Bostr.12659s0408, Bostr.7867s0218, Bostr.2199s0030, Bostr.3288s0081, Bostr.25993s0546, Bostr.7867s0377, Bostr.0597s0143, Bostr.29827s0200, Bostr.25993s0578, Bostr.26833s0686, Bostr.23794s0629, Bostr.7128s0214, Bostr.0568s0023, Bostr.26833s0685, Bostr.19424s0806, Bostr.29223s0123, Bostr.6864s0239, Bostr.30275s0046, Bostr.26527s0213, Bostr.27991s0130, Bostr.7128s0184, Bostr.0568s0067, Bostr.3279s0015, Bostr.26959s0058,
Bostr.3288s0142, Bostr.23794s0185, Bostr.3640s0070, Bostr.0568s0477, Bostr.26833s0724, Bostr.22252s0114, Bostr.22157s0128, Bostr.19424s0796, Bostr.25219s0301, Bostr.11793s0080, Bostr.25219s0446, Bostr.26833s0571, Bostr.3148s0177, Bostr.7128s0251, Bostr.19424s0282, Bostr.3288s0109, Bostr.6864s0083, Bostr.0697s0104, Bostr.26833s0104, Bostr.7867s0038, Bostr.0568s0024, Bostr.6758s0056, Bostr.27895s0148, Bostr.23794s0686, Bostr.7200s0184,
Bostr.22252s0113, Bostr.7128s0573, Bostr.19427s0058, Bostr.19424s0616, Bostr.20505s0154, Bostr.18351s0032, Bostr.6251s0139, Bostr.25993s0128, Bostr.15774s0248, Bostr.13671s0041, Bostr.0556s0760, Bostr.23794s0837, Bostr.25219s0300, Bostr.7903s0032, Bostr.27895s0149, Bostr.7903s0074, Bostr.2128s0127, Bostr.27991s0043, Bostr.25993s0497, Bostr.10273s0161, Bostr.3288s0121, Bostr.16335s0079, Bostr.0697s0011, Bostr.5022s0128, Bostr.15697s0218,
Bostr.30275s0353, Bostr.26527s0227, Bostr.22252s0134

Regulon: Bostr.26833s0652 targets
